Propanoate metabolism in Pseudooceanicola nanhaiensis DSM 18065
Subsystem of EMBL GEMs Pseudooceanicola nanhaiensis DSM 18065, a genome-scale metabolic model of Pseudooceanicola nanhaiensis DSM 18065. It holds 3 reactions and 4 genes.
The model file names no subsystems; reactions are grouped by the subsystem or pathway that their identifiers have in BiGG, VMH, KEGG or MetaCyc, so a group may be only a fragment of its pathway.

1. Acetyl-CoA synthase (propionate), EC 6.2.1.17
   ATP + CoA + Propionate (n-C3:0) => AMP + Propanoyl-CoA + Diphosphate  (cytosol)
   Genes: Q344_RS0104360 [WP_028285598_1] or Q344_RS0109575 [WP_028286495_1] or Q344_RS0114455 [WP_028287367_1]

2. Propionyl-CoA carboxylase, EC 6.4.1.3
   ATP + Bicarbonate + Propanoyl-CoA => ADP + H+ + (S)-Methylmalonyl-CoA + Phosphate  (cytosol)
   Genes: Q344_RS0103320 [WP_028285420_1]

3. (S)-Methylmalonate semialdehyde:NAD+ oxidoreductase (CoA-propanoylating), EC 1.2.1.27
   CoA + NAD+ + (S)-Methylmalonate semialdehyde => CO2 + NADH + Propanoyl-CoA  (cytosol)